One subsystem of Path2Models BMID000000142661, a genome-scale metabolic model of Erwinia sp. (strain Ejp617): 36 reactions and 44 genes.
The model assigns no subsystems; reactions are grouped by the KEGG pathway of their KEGG reaction, so a group may be only a fragment of its pathway. Arrows are two-way because the pipeline did not curate directions.

1. Acetyl-CoA:acetyl-CoA C-acetyltransferase, EC 2.3.1.16, 2.3.1.9
   CoA + acetoacetyl-CoA(4-) <=> 2 acetyl-CoA(4-)  (intracellular)
   Genes: EJP617_02970

2. acetyl-CoA:enzyme N6-(dihydrolipoyl)lysine S-acetyltransferase, EC 2.3.1.12
   dihydrolipoylprotein + acetyl-CoA(4-) <=> CoA + [Dihydrolipoyllysine-residue acetyltransferase] S-acetyldihydrolipoyllysine  (intracellular)
   Genes: EJP617_03060 or EJP617_03050 or EJP617_03070

3. R03270, EC 1.2.4.1
   H(+) + [Dihydrolipoyllysine-residue acetyltransferase] S-acetyldihydrolipoyllysine + Thiamine diphosphate <=> 2-Hydroxyethyl-ThPP + Enzyme N6-(lipoyl)lysine  (intracellular)
   Genes: EJP617_03070 or EJP617_03050 or EJP617_03060

4. pyruvate:thiamin diphosphate acetaldehydetransferase (decarboxylating), EC 1.2.4.1, 2.2.1.6, 4.1.1.1
   H(+) + H(+) + pyruvate + Thiamine diphosphate <=> CO(2) + 2-Hydroxyethyl-ThPP  (intracellular)
   Genes: EJP617_03070 or EJP617_03630 or EJP617_03640 or EJP617_11870 or EJP617_13690 or EJP617_13700 or EJP617_03050 or EJP617_03060

5. ATP:oxaloacetate carboxy-lyase (transphosphorylating;phosphoenolpyruvate-forming), EC 4.1.1.49
   CO(2) + ADP + phosphoenolpyruvate <=> ATP + oxaloacetate  (intracellular)
   Genes: EJP617_09220 or EJP617_13210

6. (S)-malate:NAD+ oxidoreductase, EC 1.1.1.299, 1.1.1.37, 1.1.1.38
   H(+) + NADH(2-) + oxaloacetate <=> NAD(+) + (S)-malate  (intracellular)
   Genes: EJP617_14710

7. (S)-malate hydro-lyase (fumarate-forming), EC 4.2.1.2
   H2O + fumarate(2-) <=> (S)-malate  (intracellular)
   Genes: EJP617_27080 or EJP617_28690

8. (S)-malate:NAD+ oxidoreductase (decarboxylating), EC 1.1.1.38, 1.1.1.39, 1.1.1.40, 4.1.1.3
   NAD(+) + (S)-malate <=> NADH(2-) + CO(2) + pyruvate  (intracellular)
   Genes: EJP617_33410

9. phosphate:oxaloacetate carboxy-lyase (adding phosphate;phosphoenolpyruvate-forming), EC 4.1.1.31
   H(+) + oxaloacetate + phosphate <=> CO(2) + H2O + phosphoenolpyruvate  (intracellular)
   Genes: EJP617_13210 or EJP617_09220

10. pyruvate:ubiquinone oxidoreductase, EC 1.2.5.1
   H2O + pyruvate + Ubiquinone <=> CO(2) + acetate + Ubiquinol  (intracellular)
   Genes: EJP617_24260

11. Acetaldehyde:NAD+ oxidoreductase, EC 1.17.1.4, 1.2.1.18, 1.2.1.19, 1.2.1.21, 1.2.1.22, 1.2.1.24, 1.2.1.28, 1.2.1.3, 1.2.1.31, 1.2.1.32, 1.2.1.36, 1.2.1.39, 1.2.1.41, 1.2.1.46, 1.2.1.47, 1.2.1.48, 1.2.1.5, 1.2.1.69, 1.2.1.8, 1.5.1.12
   H2O + acetaldehyde + NAD(+) <=> 2 H(+) + NADH(2-) + acetate  (intracellular)
   Genes: EJP617_31840

12. ATP:acetate phosphotransferase, EC 2.7.2.1, 2.7.2.15
   acetyl phosphate(2-) + ADP <=> acetate + ATP  (intracellular)
   Genes: EJP617_34420

13. ATP:acetate adenylyltransferase, EC 6.2.1.1
   H(+) + acetate + ATP <=> diphosphate(3-) + acetyl AMP  (intracellular)
   Genes: EJP617_07610

14. acetyl adenylate:CoA acetyltransferase, EC 6.2.1.1
   H(+) + AMP + acetyl-CoA(4-) <=> CoA + acetyl AMP  (intracellular)
   Genes: EJP617_07610

15. diphosphate:acetate phosphotransferase, EC 2.7.2.12
   acetyl phosphate(2-) + phosphate <=> diphosphate(3-) + acetate  (intracellular)
   Genes: EJP617_34420

16. Acetaldehyde:NADP+ oxidoreductase, EC 1.2.1.3, 1.2.1.4, 1.2.1.5
   H2O + NADP(+) + acetaldehyde <=> 2 H(+) + acetate + NADPH  (intracellular)
   Genes: EJP617_31840

17. Acetyl phosphate phosphohydrolase, EC 3.6.1.7
   H2O + acetyl phosphate(2-) <=> H(+) + acetate + phosphate  (intracellular)
   Genes: EJP617_24980

18. Acetate:CoA ligase (ADP-forming), EC 6.2.1.13
   CoA + acetate + ATP <=> acetyl-CoA(4-) + ADP + phosphate  (intracellular)
   Genes: EJP617_07610

19. acetyl-CoA:3-methyl-2-oxobutanoate C-acetyltransferase (thioester-hydrolysing, carboxymethyl-forming), EC 2.3.3.13, 4.1.3.12
   H2O + acetyl-CoA(4-) + 3-methyl-2-oxobutanoate <=> H(+) + CoA + (2S)-2-isopropylmalate(2-)  (intracellular)
   Genes: EJP617_03650

20. acetyl-CoA:phosphate acetyltransferase, EC 2.3.1.8
   CoA + acetyl phosphate(2-) <=> acetyl-CoA(4-) + phosphate  (intracellular)
   Genes: EJP617_34430

21. Acetyl-CoA:carbon-dioxide ligase (ADP-forming), EC 6.4.1.2
   H(+) + malonyl-CoA(5-) + ADP + phosphate <=> acetyl-CoA(4-) + ATP + bicarbonate  (intracellular)
   Genes: EJP617_02030 or EJP617_14470 or EJP617_14480 or EJP617_34630

22. Acetyl-CoA:formate C-acetyltransferase, EC 1.97.1.4, 2.3.1.54
   CoA + pyruvate <=> acetyl-CoA(4-) + formate  (intracellular)
   Genes: EJP617_03050 or EJP617_03060 or EJP617_03070

23. pyruvate:ferredoxin 2-oxidoreductase (CoA-acetylating), EC 1.2.7.-, 1.2.7.1
   H(+) + CO(2) + reduced ferredoxin + acetyl-CoA(4-) <=> CoA + oxidized ferredoxin + pyruvate  (intracellular)
   Genes: EJP617_03050 or EJP617_03060 or EJP617_03070

24. ATP:pyruvate 2-O-phosphotransferase, EC 2.7.1.40
   pyruvate + ATP <=> H(+) + ADP + phosphoenolpyruvate  (intracellular)
   Genes: EJP617_28190 or EJP617_31270 or EJP617_00470 or EJP617_28080

25. ATP:pyruvate,water phosphotransferase, EC 2.7.9.2
   H2O + pyruvate + ATP <=> 2 H(+) + AMP + phosphoenolpyruvate + phosphate  (intracellular)
   Genes: EJP617_28080 or EJP617_28190 or EJP617_31270

26. NTP:pyruvate O2-phosphotransferase, EC 2.7.1.40
   pyruvate + ribonucleoside triphosphate <=> ribonucleoside diphosphate + phosphoenolpyruvate  (intracellular)
   Genes: EJP617_28190 or EJP617_31270 or EJP617_28080

27. GTP:oxaloacetate carboxy-lyase (adding GTP;phosphoenolpyruvate-forming), EC 4.1.1.32
   H(+) + oxaloacetate + GTP <=> CO(2) + GDP(2-) + phosphoenolpyruvate  (intracellular)
   Genes: EJP617_09220 or EJP617_13210

28. ITP:oxaloacetate carboxy-lyase (adding ITP; phosphoenolpyruvate-forming), EC 4.1.1.32, 4.1.1.49
   H(+) + CO(2) + phosphoenolpyruvate + IDP <=> ITP(3-) + oxaloacetate  (intracellular)
   Genes: EJP617_09220 or EJP617_13210

29. (S)-Malate:(acceptor) oxidoreductase, EC 1.1.5.4, 1.1.99.16
   H(+) + FAD + (S)-malate <=> H(+) + FADH2 + oxaloacetate  (intracellular)
   Genes: EJP617_12870 or EJP617_29160

30. (S)-malate:NADP+ oxidoreductase, EC 1.1.1.299, 1.1.1.82
   H(+) + oxaloacetate + NADPH <=> NADP(+) + (S)-malate  (intracellular)
   Genes: EJP617_14710

31. (R)-Lactate:NAD+ oxidoreductase, EC 1.1.1.28
   H(+) + NADH(2-) + pyruvate <=> (R)-lactate + NAD(+)  (intracellular)
   Genes: EJP617_23540 or EJP617_29640

32. (R)-S-Lactoylglutathione hydrolase, EC 3.1.2.6
   H(+) + (R)-lactate + glutathione <=> (R)-S-lactoylglutathionate(1-) + H2O  (intracellular)
   Genes: EJP617_19710

33. (R)-S-Lactoylglutathione methylglyoxal-lyase (isomerizing), EC 4.4.1.5
   methylglyoxal + glutathione <=> (R)-S-lactoylglutathionate(1-)  (intracellular)
   Genes: EJP617_28320

34. enzyme N6-(dihydrolipoyl)lysine:NAD+ oxidoreductase, EC 1.8.1.4
   H(+) + NADH(2-) + Enzyme N6-(lipoyl)lysine <=> dihydrolipoylprotein + NAD(+)  (intracellular)
   Genes: EJP617_03050 or EJP617_22910 or EJP617_22920 or EJP617_03060 or EJP617_03070

35. (R)-Lactaldehyde:NAD+ oxidoreductase, EC 1.1.1.21, 1.1.1.78, 1.1.1.79
   H(+) + NADH(2-) + methylglyoxal <=> NAD(+) + (R)-lactaldehyde  (intracellular)
   Genes: EJP617_32410

36. Succinate:ubiquinone oxidoreductase, EC 1.3.5.1
   succinate(2-) + Ubiquinone <=> Ubiquinol + fumarate(2-)  (intracellular)
   Genes: EJP617_22870 or EJP617_22880 or EJP617_22890 or EJP617_22900 or EJP617_27100

Genes: EJP617_31840, EJP617_03070, EJP617_03630, EJP617_03640, EJP617_11870, EJP617_13690, EJP617_13700, EJP617_03050, EJP617_03060, EJP617_28190, EJP617_31270, EJP617_00470, EJP617_28080, EJP617_22910, EJP617_22920, EJP617_09220, EJP617_13210, EJP617_27080, EJP617_28690, EJP617_14710, EJP617_02970, EJP617_03650, EJP617_34430, EJP617_34420, EJP617_28320, EJP617_23540, EJP617_29640, EJP617_19710, EJP617_33410, EJP617_12870, EJP617_29160, EJP617_24260, EJP617_07610, EJP617_02030, EJP617_14470, EJP617_14480, EJP617_34630, EJP617_32410, EJP617_24980, EJP617_22870, EJP617_22880, EJP617_22890, EJP617_22900, EJP617_27100

Subsystem: Pyruvate metabolism